Organism: Kyrpidia tusciae DSM 2912. Proteins placed by automatic annotation (unreviewed entries).

Sub-pathway: L-threonine from L-aspartate
Step 1 of 5: aspartate kinase (EC 2.7.2.4). Genes: Btus_1568 (D5WPL9), Btus_0632 (D5WUK5)
  L-aspartate + ATP = 4-phospho-L-aspartate + ADP [RHEA:23776]
Step 2 of 5: aspartate-semialdehyde dehydrogenase (EC 1.2.1.11). Genes: asd (Btus_1567, D5WPL8)
  L-aspartate 4-semialdehyde + phosphate + NADP(+) = 4-phospho-L-aspartate + NADPH + H(+) [RHEA:24284]
Step 3 of 5: homoserine dehydrogenase (EC 1.1.1.3). Genes: Btus_0940 (D5WW48)
  L-homoserine + NADP(+) = L-aspartate 4-semialdehyde + NADPH + H(+) [RHEA:15761]
Step 4 of 5: homoserine kinase (EC 2.7.1.39). Genes: thrB (Btus_0705, D5WUS7)
  L-homoserine + ATP = O-phospho-L-homoserine + ADP + H(+) [RHEA:13985]
Step 5 of 5: threonine synthase (EC 4.2.3.1). Genes: Btus_0704 (D5WUS6)
  O-phospho-L-homoserine + H2O = L-threonine + phosphate [RHEA:10840]

Pathway: L-threonine biosynthesis (amino-acid biosynthesis) in Kyrpidia tusciae DSM 2912.
